D-alanine biosynthesis in Mariniflexile fucanivorans

Class: Amino-acid biosynthesis. Proteins placed by automatic annotation (unreviewed entries).

Sub-pathway: D-alanine from L-alanine
Step 1 of 1: alanine racemase (EC 5.1.1.1). Genes: EV196_10968 (A0A4R1RC82)
  L-alanine = D-alanine [RHEA:20249]
